DTTP biosynthesis in Methyloprofundus sedimenti

Class: Pyrimidine metabolism. Proteins placed by automatic annotation (unreviewed entries).

Member: thymidylate synthase (EC 2.1.1.45). Genes: thyA (AU255_00830, A0A1V8M4L3)
  dUMP + (6R)-5,10-methylene-5,6,7,8-tetrahydrofolate = 7,8-dihydrofolate + dTMP [RHEA:12104]
